UDP-alpha-D-glucuronate biosynthesis in Phaeocystidibacter marisrubri

Class: Nucleotide-sugar biosynthesis. Proteins placed by automatic annotation (unreviewed entries).

Sub-pathway: UDP-alpha-D-glucuronate from UDP-alpha-D-glucose
Step 1 of 1: UDP-glucose 6-dehydrogenase (EC 1.1.1.22). Genes: F8C82_09490 (A0A6L3ZE12)
  UDP-alpha-D-glucose + 2 NAD(+) + H2O = UDP-alpha-D-glucuronate + 2 NADH + 3 H(+) [RHEA:23596]
